Organism: Plesiocystis pacifica SIR-1. Proteins placed by automatic annotation (unreviewed entries).

Other members. Genes: PPSIR1_12643 (A6G033)

Pathway: phosphatidylethanolamine biosynthesis (phospholipid metabolism) in Plesiocystis pacifica SIR-1.
